# ATP-dependent chromatin remodeling - Drosophila erecta
KEGG pathway der03082
Organism: Drosophila erecta (Eukaryotes > Animals > Insects > Diptera)
Genes are placed on KEGG's reference pathway by orthology. The organism may not use every step.
Class: Genetic Information Processing > Chromosome

## Genes
Iswi (6546723): chromatin-remodeling complex ATPase chain Iswi [K11654; EC 5.6.2.-]
Acf (6555112): bromodomain adjacent to zinc finger domain protein 1A [K11655]
tou (6546941): uncharacterized protein LOC6546941 isoform X2 [K26167]
Chrac-16 (6551300): chromatin accessibility complex protein 1 [K11656]
Chrac-14 (6540680): DNA polymerase epsilon subunit 3 [K02326; EC 2.7.7.7]
6548861: microtubule-associated protein futsch [K11657]
E(bx) (6544855): nucleosome-remodeling factor subunit NURF301 isoform X1 [K11728]
Caf1-55 (6553175): probable histone-binding protein Caf1 isoform X1 [K10752]
6542189: ataxin-2 homolog isoform X1 [K23406]
Nurf-38 (6548258): inorganic pyrophosphatase [K11726; EC 3.6.1.1]
Mi-2 (6545756): chromodomain-helicase-DNA-binding protein Mi-2 homolog isoform X2 [K11643; EC 5.6.2.-]
Chd3 (6545515): chromodomain-helicase-DNA-binding protein 3 [K11643; EC 5.6.2.-]
HDAC1 (6543948): histone deacetylase Rpd3 [K06067; EC 3.5.1.98]
MBD-like (6551997): methyl-CpG-binding domain protein 3 isoform X2 [K11590]
MTA1-like (6552783): metastasis-associated protein MTA3 isoform X1 [K11660]
simj (6543585): dual specificity protein kinase splA isoform X1 [K23194]
CDK2AP1 (6551522): uncharacterized protein LOC6551522 [K26454]
brm (6544888): ATP-dependent helicase brm isoform X2 [K11647; EC 5.6.2.-]
Snr1 (6552201): SWI/SNF-related matrix-associated actin-dependent regulator of chromatin subfamily B member 1 [K11648]
mor (6553270): SWI/SNF complex subunit SMARCC2 isoform X1 [K11649]
Bap60 (6551037): brahma-associated protein of 60 kDa [K11650]
Bap111 (6549890): basic proline-rich protein [K11651]
6551195: actin-5C [K05692]
6542573: actin-42A [K05692]
Bap55 (6548150): actin-like protein 6B [K11652]
BCL7-like (6549805): B-cell CLL/lymphoma 7 protein family member A [K25605]
osa (6552121): trithorax group protein osa isoform X1 [K11653]
d4 (6542057): zinc finger protein ubi-d4 [K13196]
Bap170 (6541014): AT-rich interactive domain-containing protein 2 [K11765]
polybromo (6554492): protein polybromo-1 [K11757]
Brd7-9 (6541479): bromodomain-containing protein 7 [K11723]
e(y)3 (6550415): supporter of activation of yellow protein [K22197]
Ino80 (6554048): chromatin-remodeling ATPase INO80 [K11665; EC 5.6.2.-]
6543328: INO80 complex subunit B [K11666]
6549712: INO80 complex subunit C [K11667]
6547286: INO80 complex subunit E [K11669]
6552430: nuclear factor related to kappa-B-binding protein [K11671]
Rcd5 (6543565): microspherule protein 1 [K11674]
Uch-L5 (6545766): ubiquitin carboxyl-terminal hydrolase isozyme L5 [K05610; EC 3.4.19.12]
6551219: ubiquitin carboxyl-terminal hydrolase isozyme L5 [K05610; EC 3.4.19.12]
pont (6552051): ruvB-like helicase 1 [K04499; EC 5.6.2.4]
rept (6545255): ruvB-like helicase 2 [K11338; EC 5.6.2.3]
Arp5 (6551962): actin-related protein 5 [K11672]
Arp8 (6550169): actin-related protein 8 [K11673]
6545819: zinc finger protein 648 [K09201]
6555863: polycomb protein PHO isoform X1 [K09201]
dom (6547844): helicase domino isoform X1 [K11661; EC 5.6.2.-]
DMAP1 (6547785): DNA methyltransferase 1-associated protein 1 [K11324]
Gas41 (6542413): YEATS domain-containing protein 4 [K11341]
6550756: protein AF-9 homolog [K11341]
YL-1 (6543008): vacuolar protein sorting-associated protein 72 homolog [K11664]
6548739: histone H2A [K11251]
6548691: histone H2A [K11251]
6548669: histone H2A [K11251]
6549046: histone H2A [K11251]
6548706: histone H2A [K11251]
113564766: histone H2A [K11251]
6548711: histone H2A [K11251]
113564783: histone H2A [K11251]
113564784: histone H2A [K11251]
113564790: histone H2A [K11251]
113564799: histone H2A [K11251]
His2Av (6555252): histone H2A.v [K11251]
Arp6 (6550750): actin-related protein 6 [K11662]
6540610: zinc finger HIT domain-containing protein 1 [K11663]
Nipped-A (6541212): transcription-associated protein 1 isoform X1 [K08874]
MRG15 (6553167): nuA4 complex subunit EAF3 homolog isoform X1 [K11339]
MrgBP (6542354): MRG/MORF4L-binding protein [K11343]
Brd8 (6554874): bromodomain-containing protein 8 [K11321]
Ing3 (6550239): inhibitor of growth protein 3 [K11319]
E(Pc) (6546860): uncharacterized protein LOC6546860 [K11322]
Eaf6 (6544670): chromatin modification-related protein MEAF6 [K11344]
Tip60 (6550973): histone acetyltransferase Tip60 [K11304; EC 2.3.1.48]
